Lateral root initiation

Organism: Juglans regia
Source: Plant Reactome R-JRE-9030557; GO: lateral root development (GO:0048527)

Inferred computationally, by protein orthology, from the curated rice pathway; names of forms and residue numbers follow that pathway's proteins.

Part of: Lateral root development

Steps (the source gives no order; links and order are inferred where one step's product is used by another):

Reaction 1: peptidyl-prolyl cis/trans isomerization of OsIAA11
Equation: Homologues of OsIAA11 → Homologues of OsIAA11
Location: nucleoplasm
Enzyme or catalyst: CYP2:IAA11, peptidyl-prolyl cis-trans isomerase activity (EC 5.2.1.8)
Where:
  Homologues of OsIAA11 = any of LOC108983530, LOC108986919, LOC108989495, LOC108995220, LOC118349236, LOC108996029, Jr10_23740, Jr10_23750
  CYP2:IAA11 = complex of Ghost homologue of CYP2, Homologues of OsIAA11
Followed by: step 2

Reaction 2: Interaction of cis-trans OsIAA11 conformer with the TIR1
Equation: IAA + Homologues of OsIAA11 + Homologues of TIR1 → TIR1:IAA:cis-trans OsIAA11
Location: nucleoplasm
Where:
  IAA = indole-3-acetic acid
  Homologues of TIR1 = any of LOC108992149, LOC108997972
  TIR1:IAA:cis-trans OsIAA11 = complex of Homologues of TIR1, Homologues of OsIAA11, IAA
Followed by: step 3

Reaction 3: Ubiquitination and degradation of cis-trans OsIAA11 conformer
Inputs: TIR1:IAA:cis-trans OsIAA11
Location: nucleoplasm

Genes (10): Jr10_23740, Jr10_23750, LOC108983530, LOC108986919, LOC108989495, LOC108992149, LOC108995220, LOC108996029, LOC108997972, LOC118349236